A KEGG organism pathway
Organism: Yersinia kristensenii (Prokaryotes > Bacteria > Enterobacteria > Yersinia)
Derived from the reference map by orthology, which does not show that the pathway is active here.

Reactions:
- 3-Chloro-2-methyldienelactone => 3-Chloro-2-methylmaleylacetate. 3-Chloro-2-methyldienelactone + H2O <=> 3-Chloro-2-methylmaleylacetate (R09220, EC 3.1.1.45). Catalysed by carboxymethylenebutenolidase: HRD70_05815.
- 2-Chloro-5-methyl-cis-dienelactone => 2-Chloro-5-methylmaleylacetate. 2-Chloro-5-methyl-cis-dienelactone + H2O <=> 2-Chloro-5-methylmaleylacetate (R09222, EC 3.1.1.45). Catalysed by carboxymethylenebutenolidase: HRD70_05815.

Name of this pathway: Toluene degradation - Yersinia kristensenii
KEGG pathway yki00623
Class: Metabolism > Xenobiotics biodegradation and metabolism
